Ccdc17
Organism: Mus musculus (translated from human by orthology)
Identifier: Q8CE13
Protein name: Coiled-coil domain-containing protein 17

Regulation collected from pathway and interaction resources:
Fgfr3 acts on Ccdc17 [HPRD, PhosphoPoint, SPIKE; PMID 16169070, 17145710]